One subsystem of EMBL GEMs Mycobacterium hassiacum DSM 44199, a genome-scale metabolic model of Mycobacterium hassiacum DSM 44199: 66 reactions and 19 genes.
The model file names no subsystems; reactions are grouped by the subsystem or pathway that their identifiers have in BiGG, VMH, KEGG or MetaCyc, so a group may be only a fragment of its pathway.

- 2-Acyl-sn-glycero-3-phosphoethanolamine (n-C12:0) + ATP + Dodecanoate (n-C12:0) → AMP + Phosphatidylethanolamine (didodecanoyl, n-C12:0) + Diphosphate in the cytosol. 2-acyl-glycerophospho-ethanolamine acyltransferase (n-C12:0), no gene assigned.
- 2-Acyl-sn-glycero-3-phosphoethanolamine (n-C14:0) + ATP + Tetradecanoate (n-C14:0) → AMP + Phosphatidylethanolamine (ditetradecanoyl, n-C14:0) + Diphosphate in the cytosol. 2-acyl-glycerophospho-ethanolamine acyltransferase (n-C14:0), no gene assigned.
- 2-Acyl-sn-glycero-3-phosphoethanolamine (n-C14:1) + ATP + Tetradecenoate (n-C14:1) → AMP + Phosphatidylethanolamine (ditetradec-7-enoyl, n-C14:1) + Diphosphate in the cytosol. 2-acyl-glycerophospho-ethanolamine acyltransferase (n-C14:1), no gene assigned.
- 2-Acyl-sn-glycero-3-phosphoethanolamine (n-C16:1) + ATP + Hexadecenoate (n-C16:1) → AMP + Phosphatidylethanolamine (dihexadec-9enoyl, n-C16:1) + Diphosphate in the cytosol. 2-acyl-glycerophospho-ethanolamine acyltransferase (n-C16:1), no gene assigned.
- 2-Acyl-sn-glycero-3-phosphoglycerol (n-C12:0) + ATP + Dodecanoate (n-C12:0) → AMP + Phosphatidylglycerol (didodecanoyl, n-C12:0) + Diphosphate in the cytosol. 2-acyl-glycerophospho-glycerol acyltransferase (n-C12:0), no gene assigned.
- 2-Acyl-sn-glycero-3-phosphoglycerol (n-C14:0) + ATP + Tetradecanoate (n-C14:0) → AMP + Phosphatidylglycerol (ditetradecanoyl, n-C14:0) + Diphosphate in the cytosol. 2-acyl-glycerophospho-glycerol acyltransferase (n-C14:0), no gene assigned.
- 2-Acyl-sn-glycero-3-phosphoglycerol (n-C14:1) + ATP + Tetradecenoate (n-C14:1) → AMP + Phosphatidylglycerol (ditetradec-7-enoyl, n-C14:1) + Diphosphate in the cytosol. 2-acyl-glycerophospho-glycerol acyltransferase (n-C14:1), no gene assigned.
- 2-Acyl-sn-glycero-3-phosphoglycerol (n-C16:1) + ATP + Hexadecenoate (n-C16:1) → AMP + Phosphatidylglycerol (dihexadec-9-enoyl, n-C16:1) + Diphosphate in the cytosol. 2-acyl-glycerophospho-glycerol acyltransferase (n-C16:1), no gene assigned.
- 2-Acyl-sn-glycero-3-phosphoglycerol (n-C18:1) + ATP + Octadecenoate (n-C18:1) → AMP + Phosphatidylglycerol (dioctadec-11-enoyl, n-C18:1) + Diphosphate in the cytosol. 2-acyl-glycerophospho-glycerol acyltransferase (n-C18:1), no gene assigned.
- 1,2-Diacyl-sn-glycerol (didodecanoyl, n-C12:0) + ATP → ADP + H+ + 1,2-didodecanoyl-sn-glycerol 3-phosphate in the cytosol. Diacylglycerol kinase (n-C12:0), encoded by WP_005628374.1.
- CTP + H+ + 1,2-didodecanoyl-sn-glycerol 3-phosphate → CDP-1,2-didodecanoylglycerol + Diphosphate in the cytosol. CDP-diacylglycerol synthetase (n-C12:0) (EC 2.7.7.41), encoded by WP_005626705.1.
- CDP-1,2-didodecanoylglycerol + H2O → CMP + 2 H+ + 1,2-didodecanoyl-sn-glycerol 3-phosphate in the cytosol. CDP-Diacylglycerol pyrophostatase (n-C12:0) (EC 3.6.1.26), no gene assigned.
- 1,2-Diacyl-sn-glycerol (ditetradecanoyl, n-C14:0) + ATP → ADP + H+ + 1,2-ditetradecanoyl-sn-glycerol 3-phosphate in the cytosol. Diacylglycerol kinase (n-C14:0), encoded by WP_005628374.1.
- CTP + H+ + 1,2-ditetradecanoyl-sn-glycerol 3-phosphate → CDP-1,2-ditetradecanoylglycerol + Diphosphate in the cytosol. CDP-diacylglycerol synthetase (n-C14:0) (EC 2.7.7.41), encoded by WP_005626705.1.
- CDP-1,2-ditetradecanoylglycerol + H2O → CMP + 2 H+ + 1,2-ditetradecanoyl-sn-glycerol 3-phosphate in the cytosol. CDP-Diacylglycerol pyrophostatase (n-C14:0) (EC 3.6.1.26), no gene assigned.
- 1,2-Diacyl-sn-glycerol (ditetradec-7-enoyl, n-C14:1) + ATP → ADP + H+ + 1,2-ditetradec-7-enoyl-sn-glycerol 3-phosphate in the cytosol. Diacylglycerol kinase (n-C14:1), encoded by WP_005628374.1.
- 1,2-Diacyl-sn-glycerol (dihexadecanoyl, n-C16:0) + ATP → ADP + H+ + 1,2-dihexadecanoyl-sn-glycerol 3-phosphate in the cytosol. Diacylglycerol kinase (n-C16:0) (EC 2.7.1.107), encoded by WP_005628374.1.
- CTP + H+ + 1,2-dihexadecanoyl-sn-glycerol 3-phosphate → CDP-1,2-dihexadecanoylglycerol + Diphosphate in the cytosol. CDP-diacylglycerol synthetase (n-C16:0) (EC 2.7.7.41), encoded by WP_005626603.1 or WP_005626705.1.
- CDP-1,2-dihexadecanoylglycerol + Myo-Inositol → CMP + H+ + Phosphatidyl 1D myo inositol in the cytosol. CDPPT160, encoded by WP_005627085.1.
- CDP-1,2-dihexadecanoylglycerol + Glycerol 3-phosphate → CMP + H+ + Phosphatidylglycerophosphate (dihexadecanoyl, n-C16:0) in the cytosol. Phosphatidylglycerol synthase (n-C16:0) (EC 2.7.8.5), encoded by WP_018355209.1 or WP_051007450.1.
- H2O + Phosphatidylglycerophosphate (dihexadecanoyl, n-C16:0) → Phosphatidylglycerol (dihexadecanoyl, n-C16:0) + Phosphate in the cytosol. Phosphatidylglycerol phosphate phosphatase (n-C16:0) (EC 3.1.3.27), no gene assigned.
- CDP-1,2-dihexadecanoylglycerol + L-Serine → CMP + H+ + Phosphatidylserine (dihexadecanoyl, n-C16:0) in the cytosol. Phosphatidylserine syntase (n-C16:0) (EC 2.7.8.8), encoded by WP_005624476.1.
- H+ + Phosphatidylserine (dihexadecanoyl, n-C16:0) → CO2 + Phosphatidylethanolamine (dihexadecanoyl, n-C16:0) in the cytosol. Phosphatidylserine decarboxylase (n-C16:0) (EC 4.1.1.65), encoded by WP_005624477.1.
- 1,2-Diacyl-sn-glycerol (dihexadec-9-enoyl, n-C16:1) + ATP → ADP + H+ + 1,2-dihexadec-9-enoyl-sn-glycerol 3-phosphate in the cytosol. Diacylglycerol kinase (n-C16:1), encoded by WP_005628374.1.
- CTP + H+ + 1,2-dihexadec-9-enoyl-sn-glycerol 3-phosphate → CDP-1,2-dihexadec-9-enoylglycerol + Diphosphate in the cytosol. CDP-diacylglycerol synthetase (n-C16:1) (EC 2.7.7.41), encoded by WP_005626705.1.
- CDP-1,2-dihexadec-9-enoylglycerol + H2O → CMP + 2 H+ + 1,2-dihexadec-9-enoyl-sn-glycerol 3-phosphate in the cytosol. CDP-Diacylglycerol pyrophostatase (n-C16:1) (EC 3.6.1.26), no gene assigned.
- 1,2-Diacyl-sn-glycerol (dioctadecanoyl, n-C18:0) + ATP → ADP + H+ + 1,2-dioctadecanoyl-sn-glycerol 3-phosphate in the cytosol. Diacylglycerol kinase (n-C18:0), encoded by WP_005628374.1.
- CTP + H+ + 1,2-dioctadecanoyl-sn-glycerol 3-phosphate → CDP-1,2-dioctadecanoylglycerol + Diphosphate in the cytosol. CDP-diacylglycerol synthetase (n-C18:0) (EC 2.7.7.41), encoded by WP_005626705.1.
- CDP-1,2-dioctadecanoylglycerol + L-Serine → CMP + H+ + Phosphatidylserine (dioctadecanoyl, n-C18:0) in the cytosol. Phosphatidylserine syntase (n-C18:0) (EC 2.7.8.8), encoded by WP_005624476.1.
- H+ + Phosphatidylserine (dioctadecanoyl, n-C18:0) → CO2 + Phosphatidylethanolamine (dioctadecanoyl, n-C18:0) in the cytosol. Phosphatidylserine decarboxylase (n-C18:0) (EC 4.1.1.65), encoded by WP_005624477.1.
- 1,2-Diacyl-sn-glycerol (dioctadec-11-enoyl, n-C18:1) + ATP → ADP + H+ + 1,2-dioctadec-11-enoyl-sn-glycerol 3-phosphate in the cytosol. Diacylglycerol kinase (n-C18:1), encoded by WP_005628374.1.
- CTP + H+ + 1,2-dioctadec-11-enoyl-sn-glycerol 3-phosphate → CDP-1,2-dioctadec-11-enoylglycerol + Diphosphate in the cytosol. CDP-diacylglycerol synthetase (n-C18:1) (EC 2.7.7.41), encoded by WP_005626705.1.
- CDP-1,2-dioctadec-11-enoylglycerol + H2O → CMP + 2 H+ + 1,2-dioctadec-11-enoyl-sn-glycerol 3-phosphate in the cytosol. CDP-Diacylglycerol pyrophostatase (n-C18:1) (EC 3.6.1.26), no gene assigned.
- 2-Acyl-sn-glycero-3-phosphoethanolamine (n-C16:0) + H2O → Sn-Glycero-3-phosphoethanolamine + H+ + Hexadecanoate (n-C16:0) in the cytosol. Lysophospholipase L2 (2-acylglycerophosphoethanolamine, n-C16:0) (EC 3.1.1.5), encoded by WP_005623392.1.
- Sn-Glycero-3-phosphoethanolamine + H2O → Ethanolamine + Glycerol 3-phosphate + H+ in the cytosol. Glycerophosphodiester phosphodiesterase (Glycerophosphoethanolamine) (EC 3.1.4.46), encoded by WP_081586699.1.
- Glycerol 3-phosphate + Palmitoyl-ACP (n-C16:0ACP) → 1-hexadecanoyl-sn-glycerol 3-phosphate + Acyl carrier protein in the cytosol. Glycerol-3-phosphate acyltransferase (C16:0) (EC 2.3.1.15), encoded by WP_005629000.1.
- 1-hexadecanoyl-sn-glycerol 3-phosphate + Palmitoyl-ACP (n-C16:0ACP) → Acyl carrier protein + 1,2-dihexadecanoyl-sn-glycerol 3-phosphate in the cytosol. 1-hexadecanoyl-sn-glycerol 3-phosphate O-acyltransferase (n-C16:0) (EC 2.3.1.51), encoded by WP_005624995.1 or WP_005628232.1 or WP_005629001.1.
- Glycerol 3-phosphate + Octadecanoyl-ACP (n-C18:0ACP) → 1-octadecanoyl-sn-glycerol 3-phosphate + Acyl carrier protein in the cytosol. Glycerol-3-phosphate acyltransferase (C18:0) (EC 2.3.1.15), no gene assigned.
- 1-octadecanoyl-sn-glycerol 3-phosphate + Octadecanoyl-ACP (n-C18:0ACP) → Acyl carrier protein + 1,2-dioctadecanoyl-sn-glycerol 3-phosphate in the cytosol. 1-octadecanoyl-sn-glycerol 3-phosphate O-acyltransferase (n-C18:0) (EC 2.3.1.51), encoded by WP_005624995.1.
- Glycerol 3-phosphate + Nicotinamide adenine dinucleotide ⇌ Dihydroxyacetone phosphate + H+ + Nicotinamide adenine dinucleotide - reduced in the cytosol. Glycerol-3-phosphate dehydrogenase (NAD) (EC 1.1.1.94), encoded by WP_005625762.1 or WP_005627795.1 or WP_005628371.1 or WP_085977483.1 or WP_085977526.1.
- 2-Acyl-sn-glycero-3-phosphoethanolamine (n-C18:0) + H2O → Sn-Glycero-3-phosphoethanolamine + H+ + Octadecanoate (n-C18:0) in the cytosol. Lysophospholipase L2 (2-acylglycerophosphoethanolamine, n-C18:0) (EC 3.1.1.5), encoded by WP_005623392.1.
- 2-Acyl-sn-glycero-3-phosphoglycerol (n-C18:0) + ATP + Octadecanoate (n-C18:0) → AMP + Phosphatidylglycerol (dioctadecanoyl, n-C18:0) + Diphosphate in the cytosol. 2-acyl-glycerophospho-glycerol acyltransferase (n-C18:0), no gene assigned.
- H2O + 1,2-didodecanoyl-sn-glycerol 3-phosphate → 1,2-Diacyl-sn-glycerol (didodecanoyl, n-C12:0) + Phosphate in the periplasm. Phosphatidate phosphatase (periplasmic, n-C12:0), no gene assigned.
- H2O + 1,2-ditetradecanoyl-sn-glycerol 3-phosphate → 1,2-Diacyl-sn-glycerol (ditetradecanoyl, n-C14:0) + Phosphate in the periplasm. Phosphatidate phosphatase (periplasmic, n-C14:0), no gene assigned.
- H2O + 1,2-ditetradec-7-enoyl-sn-glycerol 3-phosphate → 1,2-Diacyl-sn-glycerol (ditetradec-7-enoyl, n-C14:1) + Phosphate in the periplasm. Phosphatidate phosphatase (periplasmic, n-C14:1), no gene assigned.
- H2O + 1,2-dihexadec-9-enoyl-sn-glycerol 3-phosphate → 1,2-Diacyl-sn-glycerol (dihexadec-9-enoyl, n-C16:1) + Phosphate in the periplasm. Phosphatidate phosphatase (periplasmic, n-C16:1), no gene assigned.
- H2O + 1,2-dioctadecanoyl-sn-glycerol 3-phosphate → 1,2-Diacyl-sn-glycerol (dioctadecanoyl, n-C18:0) + Phosphate in the periplasm. Phosphatidate phosphatase (periplasmic, n-C18:0), no gene assigned.
- H2O + 1,2-dioctadec-11-enoyl-sn-glycerol 3-phosphate → 1,2-Diacyl-sn-glycerol (dioctadec-11-enoyl, n-C18:1) + Phosphate in the periplasm. Phosphatidate phosphatase (periplasmic, n-C18:1), no gene assigned.
- H2O + Phosphatidylethanolamine (didodecanoyl, n-C12:0) → 2-Acyl-sn-glycero-3-phosphoethanolamine (n-C12:0) + Dodecanoate (n-C12:0) + H+ in the periplasm. Phospholipase A1 (phosphatidylethanolamine, n-C12:0) (periplasm), no gene assigned.
- H2O + Phosphatidylethanolamine (ditetradecanoyl, n-C14:0) → 2-Acyl-sn-glycero-3-phosphoethanolamine (n-C14:0) + H+ + Tetradecanoate (n-C14:0) in the periplasm. Phospholipase A1 (phosphatidylethanolamine, n-C14:0) (periplasm), no gene assigned.
- H2O + Phosphatidylethanolamine (ditetradec-7-enoyl, n-C14:1) → 2-Acyl-sn-glycero-3-phosphoethanolamine (n-C14:1) + H+ + Tetradecenoate (n-C14:1) in the periplasm. Phospholipase A1 (phosphatidylethanolamine, n-C14:1) (periplasm), no gene assigned.
- H2O + Phosphatidylethanolamine (dihexadecanoyl, n-C16:0) → 2-Acyl-sn-glycero-3-phosphoethanolamine (n-C16:0) + H+ + Hexadecanoate (n-C16:0) in the periplasm. Phospholipase A1 (phosphatidylethanolamine, n-C16:0) (periplasm) (EC 3.1.1.32), no gene assigned.
- H2O + Phosphatidylethanolamine (dihexadec-9enoyl, n-C16:1) → 2-Acyl-sn-glycero-3-phosphoethanolamine (n-C16:1) + H+ + Hexadecenoate (n-C16:1) in the periplasm. Phospholipase A1 (phosphatidylethanolamine, n-C16:1) (periplasm), no gene assigned.
- H2O + Phosphatidylethanolamine (dioctadecanoyl, n-C18:0) → 2-Acyl-sn-glycero-3-phosphoethanolamine (n-C18:0) + H+ + Octadecanoate (n-C18:0) in the periplasm. Phospholipase A1 (phosphatidylethanolamine, n-C18:0) (periplasm) (EC 3.1.1.32), no gene assigned.
- H2O + Phosphatidylglycerol (didodecanoyl, n-C12:0) → 2-Acyl-sn-glycero-3-phosphoglycerol (n-C12:0) + Dodecanoate (n-C12:0) + H+ in the periplasm. Phospholipase A1 (phosphatidylglycerol, n-C12:0) (periplasm), no gene assigned.
- H2O + Phosphatidylglycerol (ditetradecanoyl, n-C14:0) → 2-Acyl-sn-glycero-3-phosphoglycerol (n-C14:0) + H+ + Tetradecanoate (n-C14:0) in the periplasm. Phospholipase A1 (phosphatidylglycerol, n-C14:0) (periplasm), no gene assigned.
- H2O + Phosphatidylglycerol (ditetradec-7-enoyl, n-C14:1) → 2-Acyl-sn-glycero-3-phosphoglycerol (n-C14:1) + H+ + Tetradecenoate (n-C14:1) in the periplasm. Phospholipase A1 (phosphatidylglycerol, n-C14:1) (periplasm), no gene assigned.
- H2O + Phosphatidylglycerol (dihexadec-9-enoyl, n-C16:1) → 2-Acyl-sn-glycero-3-phosphoglycerol (n-C16:1) + H+ + Hexadecenoate (n-C16:1) in the periplasm. Phospholipase A1 (phosphatidylglycerol, n-C16:1) (periplasm), no gene assigned.
- H2O + Phosphatidylglycerol (dioctadecanoyl, n-C18:0) → 2-Acyl-sn-glycero-3-phosphoglycerol (n-C18:0) + H+ + Octadecanoate (n-C18:0) in the periplasm. Phospholipase A1 (phosphatidylglycerol, n-C18:0) (periplasm), no gene assigned.
- H2O + Phosphatidylglycerol (dioctadec-11-enoyl, n-C18:1) → 2-Acyl-sn-glycero-3-phosphoglycerol (n-C18:1) + H+ + Octadecenoate (n-C18:1) in the periplasm. Phospholipase A1 (phosphatidylglycerol, n-C18:1) (periplasm), no gene assigned.
- H2O + Phosphatidylglycerol (dihexadecanoyl, n-C16:0) → 1-Acyl-sn-glycero-3-phosphoglycerol (n-C16:0) + H+ + Hexadecanoate (n-C16:0) in the periplasm. Phospholipase A2 (phosphatidylglycerol, n-C16:0) (periplasm), no gene assigned.
- 1-Acyl-sn-glycero-3-phosphoglycerol (n-C16:0) + H2O → Glycerophosphoglycerol + H+ + Hexadecanoate (n-C16:0) in the periplasm. Lysophospholipase L1 (2-acylglycerophosphoglycerol, n-C16:0) (periplasm), no gene assigned.
- H2O + Cdp diacylglycerol (C16:0, C19:0) → CMP + 2 H+ + 1,2-sn-glycerol 3-phosphate in the cytosol. CDP-Diacylglycerol pyrophostatase (C16:0, C19:0), no gene assigned.
- CTP + H+ + 1,2-sn-glycerol 3-phosphate → Diphosphate + Cdp diacylglycerol (C16:0, C19:0) in the cytosol. CDP-diacylglycerol synthetase (C16:0, C19:0), encoded by WP_005626603.1.
- H2O + Cdp diacylglycerol (C19:0, C19:0) → CMP + 2 H+ + 1,2-sn-glycerol 3-phosphate in the cytosol. CDAPPA190, no gene assigned.
- CTP + H+ + 1,2-sn-glycerol 3-phosphate → Diphosphate + Cdp diacylglycerol (C19:0, C19:0) in the cytosol. DASYN190190, encoded by WP_005626603.1.

Genes: WP_005624995.1, WP_005628232.1, WP_005629001.1, WP_005627085.1, WP_005628374.1, WP_005626705.1, WP_005626603.1, WP_005629000.1, WP_005625762.1, WP_005627795.1, WP_005628371.1, WP_085977483.1, WP_085977526.1, WP_081586699.1, WP_005623392.1, WP_018355209.1, WP_051007450.1, WP_005624477.1, WP_005624476.1

Subsystem: Glycerophospholipid metabolism